RNA processing > pre-mRNA splicing > spliceosome assembly and disassembly > RNA helicase activities > RNA helicase (Sub2)
Elaeis guineensis, MapMan bin assignment (PLAZA 5.0)

Identifier: 16.2.7.1.1
Parent bin: RNA processing > pre-mRNA splicing > spliceosome assembly and disassembly > RNA helicase activities

Genes assigned to this bin (2):
- p5.00_sc00018_p0138
- p5.00_sc00028_p0108
